A KEGG organism pathway
Organism: Fulmarus glacialis (Northern fulmar) (Eukaryotes > Animals > Birds > other Neoaves)
Genes are placed on KEGG's reference pathway by orthology. The organism may not use every step.

Interactions and regulation (reference wiring, genes placed by orthology):
- Acetylcholine activates CHRM2 group (CHRM2, CHRM3, CHRM4, CHRM5).
- L-Adrenaline/L-Noradrenaline activates ADRA1A group (ADRA1A, ADRA1B, ADRA1D, ADRA2C, ADRB2, 104080705 [ADRA2A]).
- Dopamine activates DRD1 group (DRD1, DRD2, DRD3, DRD4, GPR135, DRD5, 104070493 [DRD5]).
- GHRL activates GHSR/104076847 [GHSR].
- POMC activates MC1R group (MC1R, MC2R, MC3R, MC4R, MC5R).
- F2 group (F2, PLG, 104071222 [PRSS1_2_3], 104076463 [PRSS1_2_3], 104082052 [PRSS1_2_3], 104069306 [PLG], 104073234 [CTSG], 104075163 [GZMA]) activates F2R group (F2R, F2RL1, F2RL2, F2RL3).
- UTS2 activates UTS2R/104072008 [UTS2R].
- Anandamide/2-Arachidonoylglycerol activates CNR1/CNR2.
- 2-Acetyl-1-alkyl-sn-glycero-3-phosphocholine activates PTAFR.
- IAPP/104070978 [CALC] activates 104083790 [CALCR]/104070028 [CALCRL].
- CRH/UCN3 activates CRHR1/CRHR2.
- Calcitonin activates 104083790 [CALCR]/104070028 [CALCRL].
- LYPD6/LYPD6B activates CHRNA1 group (CHRNA1, CHRNA2, CHRNA3, CHRNA4, CHRNA5, CHRNA6, CHRNA7, CHRNA9, CHRNB3, CHRNB4, CHRND, CHRNG, 104074808 [CHRNA7]).
- N-Acetylaspartylglutamate activates GRIN1 group (GRIN1, GRIN2A, GRIN2C, 104078350 [GRIN2B]).
- 4-Aminobutanoate activates GABRA4 group (GABRA4, GABRA1, GABRA3, GABRA6, GABRA2, GABRD, GABRP, GABRR3, GABRR1, GABRR2, 104078391 [GABRA], 104069335 [GABRB], 104071609 [GABRB], 104071626 [GABRB], 104080323 [GABRE], 104069774 [GABRG], 104076843 [GABRG], 104076982 [GABRG], 104073209 [GABRQ]).
- Acetylcholine activates CHRNA1 group.
- Serotonin activates HTR1E group (HTR1E, HTR1B, HTR1D, HTR1F, HTR2B, HTR2C, HTR2A, HTR5A, HTR6, 104083792 [HTR5], 104072337 [HTR7], 104077076 [HTR7]).
- Histamine activates HRH1 group (HRH1, HRH2, HRH4, 104077427 [HRH2], 104072452 [HRH3], 104083413 [HRH3]).
- Tyramine/Tryptamine/Octopamine activates 104076972 [TAAR]/104076974 [TAAR].
- NMU activates NMUR1/NMUR2.
- NPVF activates NPFFR1/NPFFR2.
- PRLH activates PRLHR/104079911 [PRLHR]/104079969 [PRLHR].
- PMCH activates 104076936 [MCHR1]/104081987 [MCHR1].
- GNRH1 activates 104081870 [GNRHR].
- TRH activates TRHR/104072612 [TRHR].
- GCG/104073571 [GCG] activates GLP1R/GLP2R.
- ATP/UTP/ADP activates P2RX1 group (P2RX1, P2RX4, P2RX5, P2RX7, 104082198 [P2RX6]).
- L-Glutamate activates GRIA1 group (GRIA1, GRIA2, GRIA3, GRIK1, GRIN1, GRIN2A, GRIN2C, 104072875 [GRIK3], 104078350 [GRIN2B]).
- L-Aspartate activates GRIA1 group.
- L-Cysteate activates GRIA1 group.
- L-Homocysteic acid activates GRIA1 group.
- AGT activates AGTR1/AGTR2.
- NPY activates NPY1R group (NPY1R, NPY2R, NPY5R, GPR83, 104077963 [NPY2R], 104073168 [NPY4R], 104079634 [NPY6R], 104079936 [GPR83]).
- FSHB/CGA activates FSHR.
- CGA activates LHCGR.
- TSHB/CGA activates TSHR.
- GPHB5 activates TSHR.
- Melatonin activates MTNR1A/104072368 [MTNR1A]/104071827 [MTNR1B].
- 1-Acyl-sn-glycerol 3-phosphate activates LPAR4 group (LPAR4, LPAR1, LPAR2, LPAR3).
- PTH activates 104077329 [PTH1R]/104079019 [PTH1R].
- Glycine activates GLRB group (GLRB, 104082459 [GLRA1], 104070598 [GLRA2], 104073378 [GLRA3]).
- beta-Alanine activates GLRB group.
- Taurine activates GLRB group.
- N-Arachidonyldopamine activates TRPV1.
- GRP activates NMBR/GRPR/BRS3.
- KNG1 activates BDKRB1/BDKRB2.
- C3 activates 104083368 [C3AR1].
- Bombesin activates NMBR/GRPR/BRS3.
- POMC/PENK activates OPRK1 group (OPRK1, OPRM1, OPRL1, 104083259 [OPRD1]).
- Morphine activates OPRK1 group.
- Endomorphin-1/Endomorphin-2 activates OPRK1 group.
- Prostaglandin E2 activates PTGER2/PTGER3.
- Sphingosine 1-phosphate/Sphinganine 1-phosphate activates S1PR1/S1PR3/S1PR4.
- Leukotriene B4 activates 104070170 [LTB4R1].
- 104071104 [VIP] activates 104074669 [VIPR1]/104077837 [VIPR1].
- N-Oleoyldopamine activates TRPV1.
- Anandamide activates TRPV1.
- Porphyrin activates TSPO/TSPO2.
- Palmitoylethanolamide activates TRPV1.
- C5 activates C5AR1.
- CCK activates CCKAR.
- 104074957 [OXT] activates OXTR.
- SST/104071413 [CORT] activates SSTR2 group (SSTR2, SSTR3, SSTR5, 104072258 [SSTR1]).
- Prostaglandin F2alpha activates 104076768 [PTGFR].
- Thromboxane A2 activates TBXA2R.
- AGT activates MAS1.
- 104072219 [INSL5] activates RXFP1/104079788 [RXFP3].
- L-Glutamate/L-Aspartate/L-Cysteate activates GRM1 group (GRM1, GRM5, 104070334 [GRM2], 104076391 [GRM3], 104079129 [GRM4]).
- 104072034 [GH] activates GHR.
- Cortisol activates 104070037 [NR3C1].
- Triiodothyronine/Thyroxine activates 104072591 [THRB].
- EDN1/104075980 [EDN2] activates EDNRA/EDNRB/104081012 [EDNRB].
- GAL activates GALR1 group (GALR1, 104083460 [GALR1], 104076283 [GALR2], 104082715 [GALR2], 104081512 [GALR3]).
- Adenosine activates ADORA1 group (ADORA1, ADORA2A, ADORA2B, ADORA3, 104080044 [ADORA3]).
- ATP/UTP/ADP activates P2RY2 group (P2RY2, P2RY4, P2RY6, LPAR6, LPAR4, P2RY14, P2RY8, P2RY13, 104075988 [P2RY1], 104076526 [LPAR6], 104073871 [P2RY10], 104073881 [P2RY10], 104076823 [CXCR8], 104076824 [CXCR8]).
- Leukotriene C4/Leukotriene D4/Leukotriene E4 activates CYSLTR1/CYSLTR2.
- 4-Aminobutanoate activates GPR156.
- PRL activates PRLR/104072019 [PRLR].
- Progesterone activates PGRMC2.
- Progesterone activates PAQR6/PAQR9.
- Progesterone activates the complex of PGRMC2 + TMEM97.

Genes:
- CHRM2 (104073838): muscarinic acetylcholine receptor M2 [K04130]
- CHRM3 (104075636): muscarinic acetylcholine receptor M3 [K04131]
- CHRM4 (104073083): muscarinic acetylcholine receptor M4 [K04132]
- CHRM5 (104072130): muscarinic acetylcholine receptor M5 [K04133]
- ADRA1A (104075786): alpha-1A adrenergic receptor [K04135]
- ADRA1B (104081010): alpha-1B adrenergic receptor [K04136]
- ADRA1D (104077201): alpha-1D adrenergic receptor [K04137]
- 104080705: LOW QUALITY PROTEIN: alpha-2A adrenergic receptor-like [K04138]
- ADRA2C (104083435): LOW QUALITY PROTEIN: alpha-2C adrenergic receptor [K04140]
- ADRB2 (104075681): beta-2 adrenergic receptor [K04142]
- DRD1 (104074166): D(1A) dopamine receptor [K04144]
- DRD2 (104069310): D(2) dopamine receptor isoform X1 [K04145]
- DRD3 (104073739): D(3) dopamine receptor [K04146]
- DRD4 (104070893): D(4) dopamine receptor [K04147]
- 104070493: D(1C) dopamine receptor-like [K05840]
- GPR135 (104070808): probable G-protein coupled receptor 135 [K05840]
- DRD5 (104076105): D(1B) dopamine receptor [K05840]
- HRH1 (104070186): histamine H1 receptor [K04149]
- 104077427: histamine H2 receptor-like [K04150]
- HRH2 (104083814): histamine H2 receptor [K04150]
- HRH4 (104069436): histamine H4 receptor [K04151]
- 104072452: LOW QUALITY PROTEIN: histamine H3 receptor-like [K04151]
- 104083413: LOW QUALITY PROTEIN: histamine H3 receptor-like [K04151]
- HTR1E (104069117): 5-hydroxytryptamine receptor 1E [K04153]
- HTR1B (104071221): 5-hydroxytryptamine receptor 1B [K04153]
- HTR1D (104071922): 5-hydroxytryptamine receptor 1D [K04153]
- HTR1F (104075589): 5-hydroxytryptamine receptor 1F [K04153]
- HTR2B (104077440): 5-hydroxytryptamine receptor 2B [K04157]
- HTR2C (104079160): 5-hydroxytryptamine receptor 2C isoform X1 [K04157]
- HTR2A (104079907): 5-hydroxytryptamine receptor 2A [K04157]
- HTR5A (104082353): 5-hydroxytryptamine receptor 5A [K04161]
- 104083792: 5-hydroxytryptamine receptor 5A-like [K04161]
- HTR6 (104075113): 5-hydroxytryptamine receptor 6 [K04162]
- 104072337: 5-hydroxytryptamine receptor 7-like [K04163]
- 104077076: 5-hydroxytryptamine receptor 7-like [K04163]
- 104076972: trace amine-associated receptor 1-like [K05051]
- 104076974: LOW QUALITY PROTEIN: trace amine-associated receptor 5-like [K05051]
- AGT (104073288): angiotensinogen [K09821]
- AGTR1 (104082616): type-1 angiotensin II receptor [K04166]
- AGTR2 (104077015): type-2 angiotensin II receptor [K04167]
- GRP (104082409): gastrin-releasing peptide [K05224]
- NMBR (104078060): neuromedin-B receptor [K04168]
- GRPR (104082286): gastrin-releasing peptide receptor [K04169]
- BRS3 (104083078): bombesin receptor subtype-3 [K04170]
- KNG1 (104071955): kininogen-1 [K03898]
- BDKRB1 (104075937): B1 bradykinin receptor [K03915]
- BDKRB2 (104069061): B2 bradykinin receptor [K03916]
- C3 (104072294): complement C3 [K03990]
- 104083368: C3a anaphylatoxin chemotactic receptor-like [K04009]
- C5 (104084041): complement C5 [K03994]
- C5AR1 (104077562): C5a anaphylatoxin chemotactic receptor 1 [K04010]
- CCK (104076551): cholecystokinin [K05226]
- CCKAR (104082764): cholecystokinin receptor type A [K04194]
- EDN1 (104078015): endothelin-1 [K16366]
- 104075980: endothelin-2-like [K16367]
- EDNRA (104072968): endothelin-1 receptor isoform X1 [K04197]
- EDNRB (104076956): endothelin B receptor [K04198]
- 104081012: endothelin B receptor-like [K04198]
- GAL (104076548): galanin peptides isoform X1 [K05244]
- GALR1 (104070318): galanin receptor type 1 [K04230]
- 104083460: galanin receptor type 1-like [K04230]
- 104076283: galanin receptor type 2-like [K04231]
- 104082715: galanin receptor type 2-like [K04231]
- 104081512: galanin receptor type 2-like [K04232]
- GHRL (104071514): appetite-regulating hormone [K05254]
- GHSR (104076247): growth hormone secretagogue receptor type 1 [K04284]
- 104076847: growth hormone secretagogue receptor type 1-like [K04284]
- POMC (104080683): pro-opiomelanocortin [K05228]
- MC1R (104084265): melanocyte-stimulating hormone receptor [K04199]
- MC2R (104078511): LOW QUALITY PROTEIN: adrenocorticotropic hormone receptor [K04200]
- MC3R (104073048): melanocortin receptor 3 [K04201]
- MC4R (104075882): melanocortin receptor 4 [K04202]
- MC5R (104083447): melanocortin receptor 5 [K04203]
- MLN (104077630): promotilin [K05265]
- NMU (104076123): neuromedin-U [K05249]
- NMUR1 (104077536): neuromedin-U receptor 1 [K05052]
- NMUR2 (104077078): neuromedin-U receptor 2 [K05053]
- NPVF (104083843): pro-FMRFamide-related neuropeptide VF [K25692]
- NPFFR1 (104070047): neuropeptide FF receptor 1 [K04240]
- NPFFR2 (104081977): LOW QUALITY PROTEIN: neuropeptide FF receptor 2 [K08375]
- NPS (104081871): neuropeptide S [K25691]
- NPY (104071751): pro-neuropeptide Y [K05232]
- NPY1R (104073580): neuropeptide Y receptor type 1 [K04204]
- 104077963: neuropeptide Y receptor type 2-like [K04205]
- NPY2R (104078368): neuropeptide Y receptor type 2 [K04205]
- 104073168: neuropeptide Y receptor type 4-like [K04206]
- NPY5R (104074974): neuropeptide Y receptor type 5 [K04207]
- 104079634: neuropeptide Y receptor type 6-like [K04208]
- GPR83 (104076453): LOW QUALITY PROTEIN: probable G-protein coupled receptor 83 [K04210]
- 104079936: probable G-protein coupled receptor 83 [K04210]
- NPBWR1 (104080309): neuropeptides B/W receptor type 1 [K05268]
- NPBWR2 (104078744): neuropeptides B/W receptor type 2 [K08377]
- NTS (104072183): neurotensin/neuromedin N [K05235]
- PENK (104072020): proenkephalin-A [K18832]
- 104083259: delta-type opioid receptor-like [K04213]
- OPRK1 (104071966): kappa-type opioid receptor [K04214]
- OPRM1 (104072738): mu-type opioid receptor [K04215]
- OPRL1 (104078743): nociceptin receptor [K04216]
- OGFRL1 (104069808): opioid growth factor receptor-like protein 1 [K27951]
- OGFR (104072947): opioid growth factor receptor [K27951]
- QRFPR (104071646): pyroglutamylated RFamide peptide receptor [K08378]
- 104070471: orexin receptor type 2-like [K04239]
- 104074957: neurophysin 1-like [K05243]
- OXTR (104079531): LOW QUALITY PROTEIN: oxytocin receptor [K04229]
- SST (104073867): somatostatin [K05237]
- 104071413: somatostatin-2-like [K05238]
- 104072258: somatostatin receptor type 1-like [K04217]
- SSTR2 (104072038): somatostatin receptor type 2 [K04218]
- SSTR3 (104079302): LOW QUALITY PROTEIN: somatostatin receptor type 3 [K04219]
- SSTR5 (104076944): somatostatin receptor type 5 [K04221]
- 104078226: substance-P receptor-like [K04222]
- TACR2 (104076893): substance-K receptor [K04223]
- UTS2 (104076411): urotensin-2 [K05248]
- 104072008: urotensin-2 receptor-like [K04241]
- UTS2R (104083732): urotensin-2 receptor [K04241]
- 104075039: LOW QUALITY PROTEIN: vasopressin V1b receptor-like [K04227]
- 104076881: [Arg8]-vasotocin receptor-like [K04228]
- F2 (104073761): prothrombin [K01313; EC 3.4.21.5]
- 104073234: LOW QUALITY PROTEIN: mast cell protease 1A-like [K01319; EC 3.4.21.20]
- 104075163: granzyme A-like [K01352; EC 3.4.21.78]
- 104069306: plasminogen-like [K01315; EC 3.4.21.7]
- PLG (104084431): plasminogen [K01315; EC 3.4.21.7]
- 104071222: trypsin I-P1-like [K01312; EC 3.4.21.4]
- 104076463: trypsin II-P29-like [K01312; EC 3.4.21.4]
- 104082052: kallikrein-14-like [K01312; EC 3.4.21.4]
- F2R (104079386): proteinase-activated receptor 1 [K03914]
- F2RL1 (104082849): proteinase-activated receptor 2 [K04234]
- F2RL2 (104075966): proteinase-activated receptor 3 [K04235]
- F2RL3 (104076077): proteinase-activated receptor 4 [K04236]
- PRLH (104074469): prolactin-releasing peptide [K05269]
- PRLHR (104078117): prolactin-releasing peptide receptor [K04314]
- 104079911: prolactin-releasing peptide receptor-like [K04314]
- 104079969: prolactin-releasing peptide receptor-like [K04314]
- PMCH (104080104): pro-MCH [K05229]
- 104076936: melanin-concentrating hormone receptor 1-like [K04320]
- 104081987: melanin-concentrating hormone receptor 1-like [K04320]
- FSHB (104077469): follitropin subunit beta [K05250]
- CGA (104072080): glycoprotein hormones alpha chain [K08522]
- FSHR (104081001): follicle-stimulating hormone receptor [K04247]
- LHCGR (104070312): lutropin-choriogonadotropic hormone receptor [K04248]
- TSHB (104074675): thyrotropin subunit beta [K05251]
- GPHB5 (104078384): glycoprotein hormone beta-5 [K25484]
- TSHR (104076198): thyrotropin receptor isoform X1 [K04249]
- PTGER2 (104072622): prostaglandin E2 receptor EP2 subtype [K04259]
- PTGER3 (104073703): prostaglandin E2 receptor EP3 subtype [K04260]
- 104076768: LOW QUALITY PROTEIN: prostaglandin F2-alpha receptor-like [K04262]
- TBXA2R (104076294): thromboxane A2 receptor [K04264]
- ADORA1 (104078921): adenosine receptor A1 [K04265]
- ADORA2A (104080593): adenosine receptor A2a [K04266]
- ADORA2B (104076070): adenosine receptor A2b [K04267]
- ADORA3 (104080043): LOW QUALITY PROTEIN: adenosine receptor A3 [K04268]
- 104080044: adenosine receptor A3-like [K04268]
- P2RY2 (104076340): P2Y purinoceptor 2 [K04269]
- 104075988: LOW QUALITY PROTEIN: P2Y purinoceptor 1-like [K04270]
- P2RY4 (104073308): P2Y purinoceptor 4 [K04271]
- P2RY6 (104072935): P2Y purinoceptor 6 [K04272]
- 104076526: lysophosphatidic acid receptor 6-like [K04273]
- LPAR6 (104077871): lysophosphatidic acid receptor 6 [K04273]
- 104073871: LOW QUALITY PROTEIN: putative P2Y purinoceptor 10 [K04274]
- 104073881: LOW QUALITY PROTEIN: putative P2Y purinoceptor 10 [K04274]
- P2RY14 (104076055): P2Y purinoceptor 14 [K04299]
- P2RY8 (104072625): P2Y purinoceptor 8 [K08386]
- P2RY13 (104075952): P2Y purinoceptor 13 [K08388]
- 104076823: G-protein coupled receptor 35-like [K04276]
- 104076824: G-protein coupled receptor 35-like [K04276]
- CNR1 (104080955): cannabinoid receptor 1 isoform X1 [K04277]
- CNR2 (104069644): cannabinoid receptor 2 [K04278]
- PTAFR (104074634): platelet-activating factor receptor [K04279]
- GNRH1 (104081583): progonadoliberin-1 [K05252]
- 104081870: gonadotropin-releasing hormone II receptor-like [K04280]
- TRH (104072620): thyrotropin releasing hormone [K05253]
- 104072612: thyrotropin-releasing hormone receptor-like [K04282]
- TRHR (104079759): thyrotropin-releasing hormone receptor [K04282]
- 104072368: melatonin receptor type 1C-like [K04285]
- MTNR1A (104082230): melatonin receptor type 1A [K04285]
- 104071827: melatonin receptor type 1B [K04286]
- LPAR1 (104081025): lysophosphatidic acid receptor 1 [K04289]
- LPAR2 (104082283): lysophosphatidic acid receptor 2 [K04291]
- LPAR3 (104075912): lysophosphatidic acid receptor 3 [K04294]
- LPAR4 (104079471): lysophosphatidic acid receptor 4 isoform X1 [K04275]
- S1PR1 (104073751): sphingosine 1-phosphate receptor 1 [K04288]
- S1PR3 (104083810): sphingosine 1-phosphate receptor 3 [K04290]
- S1PR4 (104073235): sphingosine 1-phosphate receptor 4 [K04293]
- 104070170: leukotriene B4 receptor 1-like [K04296]
- MAS1 (104075032): proto-oncogene Mas [K04303]
- 104072219: insulin-like peptide INSL5 [K22001]
- RXFP1 (104069703): relaxin receptor 1 [K04306]
- 104079788: relaxin-3 receptor 1-like [K08397]
- CYSLTR1 (104074951): cysteinyl leukotriene receptor 1 [K04322]
- CYSLTR2 (104069612): cysteinyl leukotriene receptor 2 [K04323]
- 104070978: calcitonin isoform X1 [K12332]
- IAPP (104072161): islet amyloid polypeptide [K08039]
- 104083790: calcitonin gene-related peptide type 1 receptor-like [K04576]
- 104070028: calcitonin gene-related peptide type 1 receptor-like [K04577]
- CRH (104081234): corticoliberin [K05256]
- UCN3 (104077783): urocortin-3 [K05257]
- CRHR1 (104079143): corticotropin-releasing factor receptor 1 [K04578]
- CRHR2 (104073135): corticotropin-releasing factor receptor 2 [K04579]
- GIP (104069552): gastric inhibitory polypeptide [K05258]
- 104073571: glucagon-like [K05259]
- GCG (104077801): glucagon [K05259]
- GLP1R (104082745): glucagon-like peptide 1 receptor isoform X1 [K04581]
- GLP2R (104070710): glucagon-like peptide 2 receptor [K04582]
- GHRHR (104074515): growth hormone-releasing hormone receptor [K04584]
- PTH (104069090): parathyroid hormone [K05261]
- 104077329: parathyroid hormone/parathyroid hormone-related peptide receptor-like [K04585]
- 104079019: parathyroid hormone/parathyroid hormone-related peptide receptor-like [K04585]
- ADCYAP1R1 (104080679): pituitary adenylate cyclase-activating polypeptide type I receptor [K04587]
- SCTR (104072665): secretin receptor [K04588]
- 104071104: VIP peptides [K05264]
- 104074669: vasoactive intestinal polypeptide receptor 1-like [K04589]
- 104077837: vasoactive intestinal polypeptide receptor 1-like [K04589]
- GRM1 (104069295): metabotropic glutamate receptor 1 [K04603]
- 104070334: LOW QUALITY PROTEIN: metabotropic glutamate receptor 2-like [K04605]
- 104076391: metabotropic glutamate receptor 3 [K04606]
- 104079129: metabotropic glutamate receptor 4 [K04607]
- GRM5 (104083784): metabotropic glutamate receptor 5 isoform X1 [K04604]
- GPR156 (104083412): probable G-protein coupled receptor 156 [K04617]
- PAQR6 (104082149): progestin and adipoQ receptor family member 6 [K26169]
- PAQR9 (104069642): progestin and adipoQ receptor family member 9 [K26170]
- GRIN1 (104076614): LOW QUALITY PROTEIN: glutamate receptor ionotropic, NMDA 1 [K05208]
- GRIN2A (104083652): glutamate receptor ionotropic, NMDA 2A [K05209]
- 104078350: LOW QUALITY PROTEIN: glutamate receptor ionotropic, NMDA 2B-like [K05210]
- GRIN2C (104082870): glutamate receptor ionotropic, NMDA 2C [K05211]
- GABRA4 (104073927): gamma-aminobutyric acid receptor subunit alpha-4 [K05175]
- GABRA1 (104074543): gamma-aminobutyric acid receptor subunit alpha-1 [K05175]
- GABRA3 (104077321): gamma-aminobutyric acid receptor subunit alpha-3 [K05175]
- 104078391: gamma-aminobutyric acid receptor subunit alpha-5-like [K05175]
- GABRA6 (104078715): gamma-aminobutyric acid receptor subunit alpha-6 [K05175]
- GABRA2 (104084355): gamma-aminobutyric acid receptor subunit alpha-2 [K05175]
- 104069335: gamma-aminobutyric acid receptor subunit beta-1-like [K05181]
- 104071609: gamma-aminobutyric acid receptor subunit beta-3 isoform X1 [K05181]
- 104071626: gamma-aminobutyric acid receptor subunit beta-2 [K05181]
- GABRD (104074994): LOW QUALITY PROTEIN: gamma-aminobutyric acid receptor subunit delta [K05184]
- 104080323: gamma-aminobutyric acid receptor subunit gamma-4 [K05185]
- 104069774: gamma-aminobutyric acid receptor subunit gamma-1 [K05186]
- 104076843: gamma-aminobutyric acid receptor subunit gamma-3 [K05186]
- 104076982: gamma-aminobutyric acid receptor subunit gamma-2-like [K05186]
- GABRP (104073080): gamma-aminobutyric acid receptor subunit pi [K05189]
- GABRR3 (104073420): gamma-aminobutyric acid receptor subunit rho-3 [K05190]
- GABRR1 (104076470): gamma-aminobutyric acid receptor subunit rho-1 isoform X1 [K05190]
- GABRR2 (104083465): gamma-aminobutyric acid receptor subunit rho-2 [K05190]
- 104073209: gamma-aminobutyric acid receptor subunit beta-4 isoform X1 [K05192]
- LYPD6 (104080576): ly6/PLAUR domain-containing protein 6 [K25367]
- LYPD6B (104074470): ly6/PLAUR domain-containing protein 6B [K25368]
- CHRNA1 (104074006): acetylcholine receptor subunit alpha [K04803]
- CHRNA2 (104082451): neuronal acetylcholine receptor subunit alpha-2 [K04804]
- CHRNA3 (104071180): neuronal acetylcholine receptor subunit alpha-3 [K04805]
- CHRNA4 (104071972): neuronal acetylcholine receptor subunit alpha-4 [K04806]
- CHRNA5 (104070365): neuronal acetylcholine receptor subunit alpha-5 [K04807]
- CHRNA6 (104071707): neuronal acetylcholine receptor subunit alpha-6 [K04808]
- 104074808: neuronal acetylcholine receptor subunit alpha-7-like [K04809]
- CHRNA7 (104078397): neuronal acetylcholine receptor subunit alpha-7 [K04809]
- CHRNA9 (104074340): neuronal acetylcholine receptor subunit alpha-9 [K04810]
- CHRNB3 (104071657): neuronal acetylcholine receptor subunit beta-3 [K04814]
- CHRNB4 (104076465): neuronal acetylcholine receptor subunit beta-4 [K04815]
- CHRND (104074002): LOW QUALITY PROTEIN: acetylcholine receptor subunit delta [K04816]
- CHRNG (104080764): acetylcholine receptor subunit gamma [K04818]
- P2RX1 (104080882): P2X purinoceptor 1 [K05215]
- P2RX4 (104081678): P2X purinoceptor 4 [K05218]
- P2RX5 (104069541): P2X purinoceptor 5 [K05219]
- P2RX7 (104082436): P2X purinoceptor 7 [K05220]
- 104082198: P2X purinoceptor 6-like [K05221]
- GRIA1 (104074893): glutamate receptor 1 isoform X1 [K05197]
- GRIA2 (104074537): glutamate receptor 2 [K05198]
- GRIA3 (104069396): glutamate receptor 3 [K05199]
- GRIK1 (104078156): glutamate receptor ionotropic, kainate 1 [K05201]
- 104072875: glutamate receptor ionotropic, kainate 3 [K05203]
- 104082459: glycine receptor subunit alpha-1 [K05193]
- 104070598: glycine receptor subunit alpha-2 [K05194]
- 104073378: glycine receptor subunit alpha-3 [K05195]
- GLRB (104077254): glycine receptor subunit beta isoform X1 [K05196]
- TRPV1 (104078123): transient receptor potential cation channel subfamily V member 1 isoform X1 [K05222]
- TSPO (104071071): translocator protein [K05770]
- TSPO2 (104078540): translocator protein 2 [K05770, K28974]
- 104070037: glucocorticoid receptor-like [K05771]
- 104072034: somatotropin [K05438]
- GHR (104075482): growth hormone receptor [K05080]
- 104072591: thyroid hormone receptor beta isoform X1 [K08362]
- LEPR (104082526): LOW QUALITY PROTEIN: leptin receptor [K05062]
- PRL (104071838): prolactin [K05439]
- 104072019: prolactin receptor [K05081]
- PRLR (104073400): prolactin receptor [K05081]
- PGRMC2 (104084288): membrane-associated progesterone receptor component 2 [K17278]
- TMEM97 (104074079): transmembrane protein 97 [K26171]

The pathway described above: Neuroactive ligand-receptor interaction - Fulmarus glacialis (Northern fulmar)
KEGG pathway fga04080
Class: Environmental Information Processing > Signaling molecules and interaction
